Riboflavin biosynthesis in Pseudonocardia bannensis

Class: Cofactor biosynthesis. Proteins placed by automatic annotation (unreviewed entries).

Sub-pathway: 2-hydroxy-3-oxobutyl phosphate from D-ribulose 5-phosphate
Step 1 of 1: 3,4-dihydroxy-2-butanone-4-phosphate synthase (EC 4.1.99.12). Genes: ribB (HF519_29795, A0A848DRW4)
  D-ribulose 5-phosphate = (2S)-2-hydroxy-3-oxobutyl phosphate + formate + H(+) [RHEA:18457]
Step 1 of 1: 3,4-dihydroxy-2-butanone-4-phosphate synthase (EC 4.1.99.12); GTP cyclohydrolase II (EC 3.5.4.25). Genes: ribBA (HF519_04680, A0A848DE38), ribBA (HF519_18185, A0A848DL94), ribA (HF519_29580, A0A848DTT4)
  D-ribulose 5-phosphate = (2S)-2-hydroxy-3-oxobutyl phosphate + formate + H(+) [RHEA:18457]
  GTP + 4 H2O = 2,5-diamino-6-hydroxy-4-(5-phosphoribosylamino)-pyrimidine + formate + 2 phosphate + 3 H(+) [RHEA:23704]

Sub-pathway: 5-amino-6-(D-ribitylamino)uracil from GTP
Step 2 of 4: diaminohydroxyphosphoribosylaminopyrimidine deaminase (EC 3.5.4.26); 5-amino-6-(5-phosphoribosylamino)uracil reductase (EC 1.1.1.193). Genes: ribD (HF519_04690, A0A848DE71)
  2,5-diamino-6-hydroxy-4-(5-phosphoribosylamino)-pyrimidine + H2O + H(+) = 5-amino-6-(5-phospho-D-ribosylamino)uracil + NH4(+) [RHEA:21868]
  5-amino-6-(5-phospho-D-ribitylamino)uracil + NADP(+) = 5-amino-6-(5-phospho-D-ribosylamino)uracil + NADPH + H(+) [RHEA:17845]

Sub-pathway: riboflavin from 2-hydroxy-3-oxobutyl phosphate and 5-amino-6-(D-ribitylamino)uracil
Step 1 of 2: 6,7-dimethyl-8-ribityllumazine synthase (EC 2.5.1.78). Genes: ribH (HF519_04675, A0A848DE64)
  (2S)-2-hydroxy-3-oxobutyl phosphate + 5-amino-6-(D-ribitylamino)uracil = 6,7-dimethyl-8-(1-D-ribityl)lumazine + phosphate + 2 H2O + H(+) [RHEA:26152]

Not placed at a step:
Other members. Genes: HF519_09805 (A0A848DH34)
